Organism: Pseudomonas chlororaphis. Proteins placed by automatic annotation (unreviewed entries).

Sub-pathway: (R)-lactate from methylglyoxal
Step 1 of 2: lactoylglutathione lyase (EC 4.4.1.5). Genes: VM99_23450 (A0A0G3GQ10)
  (R)-S-lactoylglutathione = methylglyoxal + glutathione [RHEA:19069]
Step 2 of 2: hydroxyacylglutathione hydrolase (EC 3.1.2.6). Genes: gloB (VM99_22870, A0A0G3GMM3)
  an S-(2-hydroxyacyl)glutathione + H2O = a 2-hydroxy carboxylate + glutathione + H(+) [RHEA:21864]

Pathway: methylglyoxal degradation (secondary metabolite metabolism) in Pseudomonas chlororaphis.
